Spermidine biosynthesis in Flavobacterium cheniae

Class: Amine and polyamine biosynthesis. Proteins placed by automatic annotation (unreviewed entries).

Sub-pathway: spermidine from putrescine
Step 1 of 1: spermidine synthase (EC 2.5.1.16). Genes: speE (IP97_00932, A0A562KLY9)
  S-adenosyl 3-(methylsulfanyl)propylamine + putrescine = S-methyl-5'-thioadenosine + spermidine + H(+) [RHEA:12721]
